Organism: Methylosinus trichosporium OB3b. Proteins placed by automatic annotation (unreviewed entries).

Other members. Genes: CQW49_06900 (A0A2D2CY28)

Pathway: UDP-alpha-D-xylose biosynthesis (nucleotide-sugar biosynthesis) in Methylosinus trichosporium OB3b.
